A KEGG organism pathway
Organism: Wallemia ichthyophaga (Eukaryotes > Fungi > Basidiomycetes > Wallemiomycetes)
Projected from a reference pathway through KEGG orthologs, so not all of it need apply to this organism.

Reaction sequence 1 (genes listed for only part of it)
1. 5-Phospho-alpha-D-ribose 1-diphosphate + L-Glutamine => 5-Phosphoribosylamine. 5-Phosphoribosylamine + Diphosphate + L-Glutamate <=> L-Glutamine + 5-Phospho-alpha-D-ribose 1-diphosphate + H2O (R01072, EC 2.4.2.14). Catalysed by amidophosphoribosyltransferase: J056_002133.
2. 5-Phosphoribosylamine => 5'-Phosphoribosylglycinamide. Reaction R04144. No gene is listed for this step.
3. 5'-Phosphoribosylglycinamide => 5'-Phosphoribosyl-N-formylglycinamide. 10-Formyltetrahydrofolate + 5'-Phosphoribosylglycinamide <=> Tetrahydrofolate + 5'-Phosphoribosyl-N-formylglycinamide (R04325, EC 2.1.2.2). Catalysed by phosphoribosylglycinamide formyltransferase: J056_003091.
4. 5'-Phosphoribosyl-N-formylglycinamide => 2-(Formamido)-N1-(5'-phosphoribosyl)acetamidine. ATP + 5'-Phosphoribosyl-N-formylglycinamide + L-Glutamine + H2O <=> ADP + Orthophosphate + 2-(Formamido)-N1-(5'-phosphoribosyl)acetamidine + L-Glutamate (R04463, EC 6.3.5.3). Catalysed by phosphoribosylformylglycinamidine synthase: J056_001632.
5. 2-(Formamido)-N1-(5'-phosphoribosyl)acetamidine => Aminoimidazole ribotide. Reaction R04208. No gene is listed for this step.
6. Aminoimidazole ribotide => 5-Carboxyamino-1-(5-phospho-D-ribosyl)imidazole. Reaction R07404. No gene is listed for this step.
7. 5-Carboxyamino-1-(5-phospho-D-ribosyl)imidazole <=> 1-(5-Phospho-D-ribosyl)-5-amino-4-imidazolecarboxylate. Reaction R07405. No gene is listed for this step.
  Alternative to steps 6-7: Aminoimidazole ribotide <=> 1-(5-Phospho-D-ribosyl)-5-amino-4-imidazolecarboxylate. 1-(5-Phospho-D-ribosyl)-5-amino-4-imidazolecarboxylate <=> Aminoimidazole ribotide + CO2 (R04209, EC 4.1.1.21). Catalysed by phosphoribosylaminoimidazole carboxylase: J056_000475.
8. 1-(5-Phospho-D-ribosyl)-5-amino-4-imidazolecarboxylate <=> 1-(5'-Phosphoribosyl)-5-amino-4-(N-succinocarboxamide)-imidazole. ATP + 1-(5-Phospho-D-ribosyl)-5-amino-4-imidazolecarboxylate + L-Aspartate <=> ADP + Orthophosphate + 1-(5'-Phosphoribosyl)-5-amino-4-(N-succinocarboxamide)-imidazole (R04591, EC 6.3.2.6). Catalysed by phosphoribosylaminoimidazole-succinocarboxamide synthase: J056_000670.
9. 1-(5'-Phosphoribosyl)-5-amino-4-(N-succinocarboxamide)-imidazole <=> 1-(5'-Phosphoribosyl)-5-amino-4-imidazolecarboxamide. 1-(5'-Phosphoribosyl)-5-amino-4-(N-succinocarboxamide)-imidazole <=> Fumarate + 1-(5'-Phosphoribosyl)-5-amino-4-imidazolecarboxamide (R04559, EC 4.3.2.2). Catalysed by adenylosuccinate lyase: J056_001262.
10. 1-(5'-Phosphoribosyl)-5-amino-4-imidazolecarboxamide => 1-(5'-Phosphoribosyl)-5-formamido-4-imidazolecarboxamide. 10-Formyltetrahydrofolate + 1-(5'-Phosphoribosyl)-5-amino-4-imidazolecarboxamide <=> Tetrahydrofolate + 1-(5'-Phosphoribosyl)-5-formamido-4-imidazolecarboxamide (R04560, EC 2.1.2.3). Catalysed by phosphoribosylaminoimidazolecarboxamide formyltransferase / IMP cyclohydrolase: J056_002904.
11. 1-(5'-Phosphoribosyl)-5-formamido-4-imidazolecarboxamide <=> IMP. IMP + H2O <=> 1-(5'-Phosphoribosyl)-5-formamido-4-imidazolecarboxamide (R01127, EC 3.5.4.10). Catalysed by phosphoribosylaminoimidazolecarboxamide formyltransferase / IMP cyclohydrolase: J056_002904.

Reaction sequence 2 (genes listed for only part of it)
1. IMP => Xanthosine 5'-phosphate. IMP + NAD+ + H2O <=> Xanthosine 5'-phosphate + NADH + H+ (R01130, EC 1.1.1.205). Catalysed by IMP dehydrogenase: J056_003579.
2. Xanthosine 5'-phosphate => GMP. ATP + Xanthosine 5'-phosphate + Ammonia <=> AMP + Diphosphate + GMP (R01230, EC 6.3.5.2). Catalysed by GMP synthase (glutamine-hydrolysing): J056_003912. Alternatively: ATP + Xanthosine 5'-phosphate + L-Glutamine + H2O <=> AMP + Diphosphate + GMP + L-Glutamate (R01231, EC 6.3.5.2). Catalysed by GMP synthase (glutamine-hydrolysing): J056_003912.
3. GMP <=> GDP. ATP + GMP <=> ADP + GDP (R00332, EC 2.7.4.8). Catalysed by guanylate kinase: J056_001527.
4. GDP <=> GTP. Reaction R00330. No gene is listed for this step.

Reaction sequence 3 (genes listed for only part of it)
1. Xanthine => Urate. Reaction R02103 or R02107. No gene is listed for this step.
2. Urate => 5-Hydroxyisourate. Urate + Oxygen + H2O <=> 5-Hydroxyisourate + Hydrogen peroxide (R02106, EC 1.7.3.3). Catalysed by urate oxidase: J056_002062.
3. 5-Hydroxyisourate => 5-Hydroxy-2-oxo-4-ureido-2,5-dihydro-1H-imidazole-5-carboxylate. 5-Hydroxyisourate + H2O <=> 5-Hydroxy-2-oxo-4-ureido-2,5-dihydro-1H-imidazole-5-carboxylate (R06601, EC 3.5.2.17). Catalysed by 5-hydroxyisourate hydrolase: J056_001988.
4. 5-Hydroxy-2-oxo-4-ureido-2,5-dihydro-1H-imidazole-5-carboxylate => (S)-Allantoin. Reaction R06604. No gene is listed for this step.
5. (S)-Allantoin <=> Allantoate. (S)-Allantoin + H2O <=> Allantoate (R02425, EC 3.5.2.5). Catalysed by allantoinase: J056_004558.
6. Allantoate <=> Urea. Allantoate + H2O <=> (S)-Ureidoglycolate + Urea (R02422, EC 3.5.3.4). Catalysed by allantoicase: J056_003504.

Reaction sequence 4 (genes listed for only part of it)
1. IMP => N6-(1,2-Dicarboxyethyl)-AMP. GTP + IMP + L-Aspartate <=> GDP + Orthophosphate + N6-(1,2-Dicarboxyethyl)-AMP (R01135, EC 6.3.4.4). Catalysed by adenylosuccinate synthase: J056_000572.
2. N6-(1,2-Dicarboxyethyl)-AMP => AMP. N6-(1,2-Dicarboxyethyl)-AMP <=> Fumarate + AMP (R01083, EC 4.3.2.2). Catalysed by adenylosuccinate lyase: J056_001262.
3. AMP <=> ADP. ATP + AMP <=> 2 ADP (R00127, EC 2.7.4.3). Catalysed by adenylate kinase: J056_000034; adenylate kinase: J056_003427.
4. ADP <=> ATP. Reaction R00331. No gene is listed for this step.

Reaction sequence 5 (genes listed for only part of it)
1. GMP => Guanosine. Reaction R01227. No gene is listed for this step.
2. Guanosine <=> Guanine. Guanosine + Orthophosphate <=> Guanine + alpha-D-Ribose 1-phosphate (R02147, EC 2.4.2.1). Catalysed by purine-nucleoside phosphorylase: J056_001369.
3. Guanine => Xanthine. Guanine + H2O <=> Xanthine + Ammonia (R01676, EC 3.5.4.3). Catalysed by guanine deaminase: J056_001454.
4. Xanthine => Urate. Reaction R02103 or R02107. No gene is listed for this step.

Further reactions
  AMP => IMP. AMP + H2O <=> IMP + Ammonia (R00181, EC 3.5.4.6). Catalysed by AMP deaminase: J056_004809.
  Adenosine => Inosine. Adenosine + H2O <=> Inosine + Ammonia (R01560, EC 3.5.4.4). Catalysed by adenosine deaminase CECR1: J056_003519.
  Inosine <=> Hypoxanthine. Inosine + Orthophosphate <=> Hypoxanthine + alpha-D-Ribose 1-phosphate (R01863, EC 2.4.2.1). Catalysed by purine-nucleoside phosphorylase: J056_001369.
  D-Ribose 5-phosphate => 5-Phospho-alpha-D-ribose 1-diphosphate. ATP + D-Ribose 5-phosphate <=> AMP + 5-Phospho-alpha-D-ribose 1-diphosphate (R01049, EC 2.7.6.1). Catalysed by ribose-phosphate pyrophosphokinase: J056_003360, J056_004265.
  1-(5'-Phosphoribosyl)-5-amino-4-imidazolecarboxamide <=> 5-Amino-4-imidazolecarboxyamide. 1-(5'-Phosphoribosyl)-5-amino-4-imidazolecarboxamide + Diphosphate <=> 5-Amino-4-imidazolecarboxyamide + 5-Phospho-alpha-D-ribose 1-diphosphate (R04378, EC 2.4.2.7). Catalysed by adenine phosphoribosyltransferase: J056_003110.
  Adenine <=> Deoxyadenosine. Deoxyadenosine + Orthophosphate <=> Adenine + 2-Deoxy-D-ribose 1-phosphate (R02557, EC 2.4.2.1). Catalysed by purine-nucleoside phosphorylase: J056_001369.
  dAMP <=> dADP. ATP + dAMP <=> ADP + dADP (R01547, EC 2.7.4.3). Catalysed by adenylate kinase: J056_000034; adenylate kinase: J056_003427.
  dAMP <=> Deoxyadenosine. dAMP + H2O <=> Deoxyadenosine + Orthophosphate (R02088, EC 3.1.3.89). Catalysed by 5'-deoxynucleotidase: J056_004203.
  Deoxyadenosine => Deoxyinosine. Deoxyadenosine + H2O <=> Deoxyinosine + Ammonia (R02556, EC 3.5.4.4). Catalysed by adenosine deaminase CECR1: J056_003519.
  Deoxyinosine <=> Hypoxanthine. Deoxyinosine + Orthophosphate <=> Hypoxanthine + 2-Deoxy-D-ribose 1-phosphate (R02748, EC 2.4.2.1). Catalysed by purine-nucleoside phosphorylase: J056_001369.
  AMP <=> Adenine. AMP + Diphosphate <=> Adenine + 5-Phospho-alpha-D-ribose 1-diphosphate (R00190, EC 2.4.2.7). Catalysed by adenine phosphoribosyltransferase: J056_003110.
  Adenosine <=> AMP. ATP + Adenosine <=> ADP + AMP (R00185, EC 2.7.1.20). Catalysed by adenosine kinase: J056_001811.
  Adenosine <=> Adenine. Adenosine + Orthophosphate <=> Adenine + alpha-D-Ribose 1-phosphate (R01561, EC 2.4.2.1). Catalysed by purine-nucleoside phosphorylase: J056_001369.
  Xanthosine <=> Xanthine. Xanthosine + Orthophosphate <=> Xanthine + alpha-D-Ribose 1-phosphate (R02297, EC 2.4.2.1). Catalysed by purine-nucleoside phosphorylase: J056_001369.
  Urea => HCO3- + Ammonia. Urea + 2 H2O <=> HCO3- + 2 Ammonia (R13420, EC 3.5.1.5). Catalysed by urease: J056_001617.
  ADP => AMP. ADP + H2O <=> AMP + Orthophosphate (R00122, EC 3.6.1.5). Catalysed by Golgi apyrase: J056_004335.
  ADP => P1,P4-Bis(5'-adenosyl)tetraphosphate. ADP + ATP <=> Orthophosphate + P1,P4-Bis(5'-adenosyl)tetraphosphate (R00126, EC 2.7.7.53). Catalysed by sulfate adenylyltransferase (ADP) / ATP adenylyltransferase: J056_001686.
  ADP => dADP. dADP + Thioredoxin disulfide + H2O <=> Thioredoxin + ADP (R02017, EC 1.17.4.1). Catalysed by ribonucleoside-diphosphate reductase subunit M1: J056_004212; ribonucleoside-diphosphate reductase subunit M2: J056_003453.
  ATP => ADP. ATP + H2O <=> ADP + Orthophosphate (R00086, EC 3.6.1.5). Catalysed by Golgi apyrase: J056_004335.
  ATP => 3',5'-Cyclic AMP. ATP <=> 3',5'-Cyclic AMP + Diphosphate (R00089, EC 4.6.1.1). Catalysed by adenylate cyclase: J056_003914.
  GDP => GMP. GDP + H2O <=> GMP + Orthophosphate (R00328, EC 3.6.1.5). Catalysed by Golgi apyrase: J056_004335.
  GDP => dGDP. dGDP + Thioredoxin disulfide + H2O <=> GDP + Thioredoxin (R02019, EC 1.17.4.1). Catalysed by ribonucleoside-diphosphate reductase subunit M1: J056_004212; ribonucleoside-diphosphate reductase subunit M2: J056_003453.
  dGTP => dGMP. dGTP + H2O <=> dGMP + Diphosphate (R01855, EC 3.6.1.-). Catalysed by XTP/dITP diphosphohydrolase: J056_001500.
  dGMP <=> Deoxyguanosine. dGMP + H2O <=> Deoxyguanosine + Orthophosphate (R01968, EC 3.1.3.89). Catalysed by 5'-deoxynucleotidase: J056_004203.
  dGMP <=> dGDP. ATP + dGMP <=> ADP + dGDP (R02090, EC 2.7.4.8). Catalysed by guanylate kinase: J056_001527.
  N6-Succino-2-amino-2'-deoxyadenylate => dZMP. N6-Succino-2-amino-2'-deoxyadenylate <=> dZMP + Fumarate (R12851, EC 4.3.2.2). Catalysed by adenylosuccinate lyase: J056_001262.
  dZMP => dZDP. dZMP + ATP <=> dZDP + ADP (R12852, EC 2.7.4.8). Catalysed by guanylate kinase: J056_001527.
  Deoxyguanosine <=> Guanine. Deoxyguanosine + Orthophosphate <=> Guanine + 2-Deoxy-D-ribose 1-phosphate (R01969, EC 2.4.2.1). Catalysed by purine-nucleoside phosphorylase: J056_001369.
  GTP => GDP. GTP + H2O <=> GDP + Orthophosphate (R00335, EC 3.6.1.5). Catalysed by Golgi apyrase: J056_004335.
  Guanosine 3'-diphosphate 5'-triphosphate <=> Guanosine 3',5'-bis(diphosphate). Guanosine 3'-diphosphate 5'-triphosphate + H2O <=> Guanosine 3',5'-bis(diphosphate) + Orthophosphate (R03409, EC 3.6.1.11). Catalysed by exopolyphosphatase: J056_002486, J056_004772.
  Guanosine 3',5'-bis(diphosphate) <=> GDP. Guanosine 3',5'-bis(diphosphate) + H2O <=> GDP + Diphosphate (R00336, EC 3.1.7.2). Catalysed by guanosine-3',5'-bis(diphosphate) 3'-pyrophosphohydrolase: J056_003764.
  GTP => 3',5'-Cyclic GMP. GTP <=> 3',5'-Cyclic GMP + Diphosphate (R00434, EC 4.6.1.1). Catalysed by adenylate cyclase: J056_003914.
  P1,P3-Bis(5'-adenosyl) triphosphate => ADP. P1,P3-Bis(5'-adenosyl) triphosphate + H2O <=> ADP + AMP (R00187, EC 3.6.1.29). Catalysed by bis(5'-adenosyl)-triphosphatase: J056_002776.
  ITP => IDP. ITP + H2O <=> IDP + Orthophosphate (R00719, EC 3.6.1.5). Catalysed by Golgi apyrase: J056_004335.
  ITP => IMP. ITP + H2O <=> IMP + Diphosphate (R00720, EC 3.6.1.66). Catalysed by XTP/dITP diphosphohydrolase: J056_001500.
  IDP => IMP. IDP + H2O <=> IMP + Orthophosphate (R00961, EC 3.6.1.5). Catalysed by Golgi apyrase: J056_004335.
  alpha-D-Ribose 1-phosphate <=> D-Ribose 5-phosphate (R01057, EC 5.4.2.2). Catalysed by phosphoglucomutase: J056_001956.
  XTP => Xanthosine 5'-phosphate. XTP + H2O <=> Xanthosine 5'-phosphate + Diphosphate (R02720, EC 3.6.1.66). Catalysed by XTP/dITP diphosphohydrolase: J056_001500.
  dITP => 2'-Deoxyinosine 5'-phosphate. dITP + H2O <=> 2'-Deoxyinosine 5'-phosphate + Diphosphate (R03531, EC 3.6.1.66). Catalysed by XTP/dITP diphosphohydrolase: J056_001500.
  Sulfate => Adenylyl sulfate. ATP + Sulfate <=> Diphosphate + Adenylyl sulfate (R00529, EC 2.7.7.4). Catalysed by sulfate adenylyltransferase: J056_002289.
  Adenylyl sulfate => 3'-Phosphoadenylyl sulfate. ATP + Adenylyl sulfate <=> ADP + 3'-Phosphoadenylyl sulfate (R00509, EC 2.7.1.25). Catalysed by adenylylsulfate kinase: J056_001362.
  Adenylyl sulfate => P1,P4-Bis(5'-adenosyl)tetraphosphate. Adenylyl sulfate + ATP <=> Sulfate + P1,P4-Bis(5'-adenosyl)tetraphosphate (R01618, EC 2.7.7.53). Catalysed by sulfate adenylyltransferase (ADP) / ATP adenylyltransferase: J056_001686.

The pathway described above: Purine metabolism - Wallemia ichthyophaga
KEGG pathway wic00230
Class: Metabolism > Nucleotide metabolism

Modules complete in this genome
  PRPP biosynthesis, ribose-5P => PRPP (M00005)
